Organism: Daucus carota
Source: MapMan bin assignment (PLAZA 5.0)

Subgroup 1 (6):
DCAR_001460, DCAR_011522, DCAR_026431, DCAR_007655, DCAR_010489, DCAR_024779

Subgroup 2 (3):
DCAR_010124, DCAR_014048, DCAR_028860

Subgroup 3 (1):
DCAR_005452

MapMan bin: Multi-process regulation > phosphatidylinositol and inositol phosphate system > degradation > SAC phosphoinositide phosphatase activities
Identifier: 27.5.2.7
Parent bin: Multi-process regulation > phosphatidylinositol and inositol phosphate system > degradation
Child terms with annotated genes: Multi-process regulation > phosphatidylinositol and inositol phosphate system > degradation > SAC phosphoinositide phosphatase activities > SAC-group-I phosphoinositide 3,5-phosphatase (6); Multi-process regulation > phosphatidylinositol and inositol phosphate system > degradation > SAC phosphoinositide phosphatase activities > SAC-group-II  phosphoinositide 3-/4-phosphatase (3); Multi-process regulation > phosphatidylinositol and inositol phosphate system > degradation > SAC phosphoinositide phosphatase activities > SAC-group-III phosphoinositide phosphatase (1)
